Organism: Jiangella anatolica. Proteins placed by automatic annotation (unreviewed entries).

Sub-pathway: dUMP from dCTP
Step 1 of 1: dCTP deaminase (dUMP-forming) (EC 3.5.4.30). Genes: dcd (C1I92_23215, A0A2W2BKY3)
  dCTP + 2 H2O = dUMP + NH4(+) + diphosphate [RHEA:19205]

Sub-pathway: dUMP from dCTP (dUTP route)
Step 2 of 2: dUTP diphosphatase (EC 3.6.1.23). Genes: dut (C1I92_32350, A0A2W2BSP6)
  dUTP + H2O = dUMP + diphosphate + H(+) [RHEA:10248]

Pathway: dUMP biosynthesis (pyrimidine metabolism) in Jiangella anatolica.
